# Phosphotransferase system (PTS) - Paenibacillus salivarius
KEGG pathway pady02060
Organism: Paenibacillus salivarius (Prokaryotes > Bacteria > Bacilli > Paenibacillus)
Projected from a reference pathway through KEGG orthologs, so not all of it need apply to this organism.
Only part of this genome's gene assignments is listed here.
Class: Environmental Information Processing > Membrane transport

Interactions and regulation (reference wiring, genes placed by orthology)
Key: -> activation, -| inhibition, => induced expression, =| repressed expression, --- binding, -+- dissociation, ..> indirect effect, -/- lost interaction, ... state change.
D-Glucose/D-Glucoside is linked to ptsG (relation type not given)
ptsG is linked to D-Glucose 6-phosphate (relation type not given)

Genes
ptsG (ACSFXJ_07530): glucose PTS system EIICBA or EIICB component [K20118; EC 2.7.1.199]
